Arginine and proline metabolism in Beijerinckia indica subsp indica ATCC 9039
Subsystem of EMBL GEMs Beijerinckia indica subsp indica ATCC 9039, a genome-scale metabolic model of Beijerinckia indica subsp indica ATCC 9039. It holds 36 reactions and 31 genes.
The model file names no subsystems; reactions are grouped by the subsystem or pathway that their identifiers have in BiGG, VMH, KEGG or MetaCyc, so a group may be only a fragment of its pathway.

1. Acetylornithine deacetylase, EC 3.5.1.16
   N2-Acetyl-L-ornithine + H2O → Acetate + Ornithine  (cytosol)
   Genes: WP_012384040.1

2. Ornithine carbamoyltransferase, EC 2.1.3.3
   Carbamoyl phosphate + Ornithine ⇌ L-Citrulline + H+ + Phosphate  (cytosol)
   Genes: WP_012383167.1

3. Argininosuccinate synthase, EC 6.3.4.5
   L-Aspartate + ATP + L-Citrulline → AMP + N(omega)-(L-Arginino)succinate + H+ + Diphosphate  (cytosol)
   Genes: WP_012385948.1 or WP_041778536.1

4. Argininosuccinate lyase, EC 4.3.2.1
   N(omega)-(L-Arginino)succinate ⇌ L-Arginine + Fumarate  (cytosol)

5. Arginine succinyltransferase, EC 2.3.1.109
   L-Arginine + Succinyl-CoA → CoA + H+ + N2-Succinyl-L-arginine  (cytosol)

6. Succinylarginine dihydrolase, EC 3.5.3.23
   2 H+ + 2 H2O + N2-Succinyl-L-arginine → CO2 + 2 Ammonium + N2-Succinyl-L-ornithine  (cytosol)
   Genes: WP_012383166.1

7. Succinylornithine transaminase, EC 2.6.1.81
   2-Oxoglutarate + N2-Succinyl-L-ornithine → L-Glutamate + N2-Succinyl-L-glutamate 5-semialdehyde  (cytosol)
   Genes: WP_012383166.1

8. N-acetylglutamate synthase, EC 2.3.1.1
   Acetyl-CoA + L-Glutamate → N-Acetyl-L-glutamate + CoA + H+  (cytosol)
   Genes: WP_012386559.1

9. Acetylglutamate kinase, EC 2.7.2.8
   N-Acetyl-L-glutamate + ATP → N-Acetyl-L-glutamyl 5-phosphate + ADP  (cytosol)
   Genes: WP_041778980.1

10. N-acetyl-g-glutamyl-phosphate reductase, EC 1.2.1.38
   N-Acetyl-L-glutamate 5-semialdehyde + NADP+ + Phosphate ⇌ N-Acetyl-L-glutamyl 5-phosphate + H+ + NADPH  (cytosol)
   Genes: WP_012384377.1

11. Acetylornithine transaminase, EC 2.6.1.11
   N2-Acetyl-L-ornithine + 2-Oxoglutarate ⇌ N-Acetyl-L-glutamate 5-semialdehyde + L-Glutamate  (cytosol)
   Genes: WP_012383166.1 or WP_012386123.1

12. N-acetylornithine deacetylase
   N-Acetyl-L-glutamate 5-semialdehyde + H2O → Acetate + L-Glutamate 5-semialdehyde  (cytosol)
   Genes: WP_012384040.1

13. L-glutamate 5-semialdehyde dehydratase (spontaneous)
   L-Glutamate 5-semialdehyde → 1-Pyrroline-5-carboxylate + H+ + H2O  (cytosol)
   Genes: none (spontaneous)

14. 1-pyrroline-5-carboxylate dehydrogenase, EC 1.5.1.12
   1-Pyrroline-5-carboxylate + 2 H2O + NAD+ → L-Glutamate + H+ + NADH  (cytosol)
   Genes: WP_012385732.1

15. Glutamate 5-kinase, EC 2.7.2.11
   ATP + L-Glutamate → ADP + L-Glutamate 5-phosphate  (cytosol)
   Genes: WP_012383425.1

16. Glutamate-5-semialdehyde dehydrogenase, EC 1.2.1.41
   L-Glutamate 5-phosphate + H+ + NADPH → L-Glutamate 5-semialdehyde + NADP+ + Phosphate  (cytosol)
   Genes: WP_012383424.1

17. 2-keto-4-methylthiobutyrate transamination, EC 2.6.1.5, 2.6.1.57
   L-Glutamate + 2-keto-4-methylthiobutyrate → 2-Oxoglutarate + L-Methionine  (cytosol)
   Genes: WP_012385503.1 or WP_012386503.1

18. 4-aminobutyrate transaminase, EC 2.6.1.19
   4-Aminobutanoate + 2-Oxoglutarate → L-Glutamate + Succinic semialdehyde  (cytosol)
   Genes: WP_012383166.1

19. Gamma-hydroxybutyrate dehydrogenase (NADH), EC 1.1.1.61
   H+ + NADH + Succinic semialdehyde ⇌ Gamma-hydroxybutyrate + NAD+  (cytosol)
   Genes: WP_012385062.1

20. Succinate-semialdehyde dehydrogenase (NAD), EC 1.2.1.24
   H2O + NAD+ + Succinic semialdehyde → 2 H+ + NADH + Succinate  (cytosol)
   Genes: WP_012383782.1 or WP_012385062.1 or WP_012386248.1

21. Succinate-semialdehyde dehydrogenase (NADP), EC 1.2.1.79
   H2O + NADP+ + Succinic semialdehyde → 2 H+ + NADPH + Succinate  (cytosol)
   Genes: WP_012383058.1 or WP_012383782.1 or WP_012385875.1 or WP_012386248.1

22. Ornithine transaminase, EC 2.6.1.13
   2-Oxoglutarate + Ornithine → L-Glutamate + L-Glutamate 5-semialdehyde  (cytosol)
   Genes: WP_012383166.1 or WP_012385547.1 or WP_012385734.1 or WP_012386123.1

23. Putrescine Transaminase, EC 2.6.1.82
   2-Oxoglutarate + Putrescine → 4-Aminobutanal + L-Glutamate  (cytosol)
   Genes: WP_012386123.1

24. Pyrroline-5-carboxylate reductase, EC 1.5.1.2
   1-Pyrroline-5-carboxylate + 2 H+ + NADPH → NADP+ + L-Proline  (cytosol)
   Genes: WP_012384256.1

25. Proline dehydrogenase, EC 1.5.99.8
   FAD + L-Proline → 1-Pyrroline-5-carboxylate + FADH2 + H+  (cytosol)
   Genes: WP_012385732.1

26. Succinylglutamic semialdehyde dehydrogenase, EC 1.2.1.71
   H2O + NAD+ + N2-Succinyl-L-glutamate 5-semialdehyde → 2 H+ + NADH + N2-Succinyl-L-glutamate  (cytosol)

27. Succinylglutamate desuccinylase, EC 3.5.1.96
   H2O + N2-Succinyl-L-glutamate → L-Glutamate + Succinate  (cytosol)

28. Ornithine Decarboxylase, EC 4.1.1.17
   H+ + Ornithine → CO2 + Putrescine  (cytosol)
   Genes: WP_012383934.1 or WP_012384080.1

29. Spermidine synthase, EC 2.5.1.16
   S-Adenosylmethioninamine + Putrescine → 5-Methylthioadenosine + H+ + Spermidine  (cytosol)

30. 5  methylthioadenosine phosphorylase, EC 2.4.2.28
   5-Methylthioadenosine + Phosphate → Adenine + 5-Methylthio-5-deoxy-D-ribose 1-phosphate  (cytosol)
   Genes: WP_012383174.1

31. 5-methylthioribose-1-phosphate isomerase, EC 5.3.1.23
   5-Methylthio-5-deoxy-D-ribose 1-phosphate ⇌ 5-Methylthio-5-deoxy-D-ribulose 1-phosphate  (cytosol)
   Genes: WP_012383673.1

32. 5-Methylthio-5-deoxy-D-ribulose 1-phosphate dehydratase, EC 4.2.1.109
   5-Methylthio-5-deoxy-D-ribulose 1-phosphate → H2O + 2,3-diketo-5-methylthio-1-phosphopentane  (cytosol)

33. 2,3-diketo-5-methylthio-1-phosphopentane degradation reaction
   H2O + O2 + 2,3-diketo-5-methylthio-1-phosphopentane → Formate + 2 H+ + Phosphate + 2-keto-4-methylthiobutyrate  (cytosol)

34. Adenosylmethionine decarboxylase, EC 4.1.1.50
   S-Adenosyl-L-methionine + H+ → S-Adenosylmethioninamine + CO2  (cytosol)

35. Aminopeptidase (pro-gly)
   H2O + L-Prolinylglycine → Glycine + L-Proline  (cytosol)
   Genes: WP_012383658.1 or WP_012383857.1 or WP_012385951.1

36. Carbamoyl-phosphate synthase (glutamine-hydrolysing), EC 6.3.5.5
   2 ATP + L-Glutamine + H2O + Bicarbonate → 2 ADP + Carbamoyl phosphate + L-Glutamate + 2 H+ + Phosphate  (cytosol)
   Genes: WP_012383876.1 or WP_050764220.1 or (WP_012383876.1 and WP_050764220.1)

Genes: WP_012383166.1, WP_041778980.1, WP_012386559.1, WP_012384040.1, WP_012386123.1, WP_012384377.1, WP_012383658.1, WP_012383857.1, WP_012385951.1, WP_012385948.1, WP_041778536.1, WP_012383876.1, WP_050764220.1, WP_012383424.1, WP_012385062.1, WP_012383425.1, WP_012383174.1, WP_012383673.1, WP_012383167.1, WP_012383934.1, WP_012384080.1, WP_012385547.1, WP_012385734.1, WP_012385732.1, WP_012384256.1, WP_012383782.1, WP_012386248.1, WP_012383058.1, WP_012385875.1, WP_012385503.1, WP_012386503.1